Pathway: Glycerophospholipid metabolism - Halorarum salinum
KEGG pathway halu00564
Organism: Halorarum salinum (Prokaryotes > Archaea > Methanobacteriota > Halorarum)
Projected from a reference pathway through KEGG orthologs, so not all of it need apply to this organism.
Only part of this genome's gene assignments is listed here.
Class: Metabolism > Lipid metabolism

Reactions:
- sn-Glycerol 3-phosphate <=> Glycerone phosphate. sn-Glycerol 3-phosphate + FAD <=> Glycerone phosphate + FADH2 (R00848, EC 1.1.5.3). Catalysed by glycerol-3-phosphate dehydrogenase: glpA (HUG12_03580); glycerol-3-phosphate dehydrogenase subunit B: glpB (HUG12_03575).
